Organism: Tremella mesenterica. Proteins placed by automatic annotation (unreviewed entries).

Sub-pathway: myo-inositol from D-glucose 6-phosphate
Step 1 of 2: inositol-3-phosphate synthase (EC 5.5.1.4). Genes: M231_02281 (A0A4Q1BR68)
  D-glucose 6-phosphate = 1D-myo-inositol 3-phosphate [RHEA:10716]
Step 2 of 2: inositol-phosphate phosphatase (EC 3.1.3.25). Genes: M231_00681 (A0A4Q1BV79)
  a myo-inositol phosphate + H2O = myo-inositol + phosphate [RHEA:24056]

Pathway: myo-inositol biosynthesis (polyol metabolism) in Tremella mesenterica.
